Two-component system - Acinetobacter junii
KEGG pathway ajn02020
Organism: Acinetobacter junii (Prokaryotes > Bacteria > other Gammaproteobacteria > Acinetobacter)
The steps and any description are KEGG's general ones. This genome's genes are matched to them by orthology.
Only part of this genome's gene assignments is listed here.
Class: Environmental Information Processing > Signal transduction

[Interactions and regulation (reference wiring, genes placed by orthology)]
* Potassium cation is linked to BVL33_02590 [envZ] (relation type not given).
* Copper is linked to BVL33_06030 [cusS] (relation type not given).

[Genes]
* BVL33_00495: NAD-dependent malic enzyme [K00027; EC 1.1.1.38]
* BVL33_13095: cytochrome d ubiquinol oxidase subunit II [K00426; EC 7.1.1.7]
* BVL33_09790: acetyl-CoA acetyltransferase [K00626; EC 2.3.1.9]
* BVL33_11705: acetyl-CoA acetyltransferase [K00626; EC 2.3.1.9]
* BVL33_14345: acetyl-CoA acetyltransferase [K00626; EC 2.3.1.9]
* BVL33_14405: acetyl-CoA acetyltransferase [K00626; EC 2.3.1.9]
* BVL33_00915: UDP-N-acetylglucosamine 2-epimerase (non-hydrolyzing) [K01791; EC 5.1.3.14]
* BVL33_01020: UDP-N-acetylglucosamine 2-epimerase (non-hydrolyzing) [K01791; EC 5.1.3.14]
* BVL33_12475: type I glutamate--ammonia ligase [K01915; EC 6.3.1.2]
* BVL33_01015: UDP-N-acetyl-D-mannosamine dehydrogenase [K02472; EC 1.1.1.336]
* BVL33_16225: sigma-54-dependent Fis family transcriptional regulator [K02667]
* BVL33_11525: L-asparaginase [K05597; EC 3.5.1.38]
* BVL33_07440: 5-hydroxyisourate hydrolase [K07127; EC 3.5.2.17]
* BVL33_08220: 5-hydroxyisourate hydrolase [K07127; EC 3.5.2.17]
* BVL33_02590: two-component sensor histidine kinase [K07638; EC 2.7.13.3]
* BVL33_06030: two-component sensor histidine kinase [K07644; EC 2.7.13.3]
* sirA (BVL33_16215): two-component system, NarL family, invasion response regulator UvrY [K07689]
* BVL33_08400: transcriptional regulator Crp [K10914]
* BVL33_09015: protein-tyrosine-phosphatase [K25307; EC 3.1.3.48]
